Lactobacillus parakefiri strain KR (Tjmoutinho/Lactobacillus): Pyrimidine metabolism
Organism: Lentilactobacillus parakefiri
45 reactions and 40 genes.
The model file names no subsystems; reactions are grouped by the subsystem or pathway that their identifiers have in BiGG, VMH, KEGG or MetaCyc, so a group may be only a fragment of its pathway.

- ATP + CMP + H+ <-> ADP + CDP in the cytosol. ATP:CMP phosphotransferase (EC 2.7.4.14, 2.7.4.25), encoded by 152332_._5_._peg_._644.
- CDP + trdrd -> H2O + dCDP + trdox in the cytosol. 2'-Deoxycytidine diphosphate:oxidized-thioredoxin 2'-oxidoreductase (EC 1.17.4.1), encoded by 152332_._5_._peg_._1005 and 152332_._5_._peg_._1006 and 152332_._5_._peg_._1148.
- ATP + H+ + dCMP <-> ADP + dCDP in the cytosol. ATP:dCMP phosphotransferase (EC 2.7.4.14, 2.7.4.25), encoded by 152332_._5_._peg_._644.
- NADPH + H+ + trdox <-> NADP + trdrd in the cytosol. NADPH:oxidized-thioredoxin oxidoreductase (EC 1.6.4.5, 1.8.1.9), encoded by 152332_._5_._peg_._308 or 152332_._5_._peg_._381.
- UDP + trdrd -> H2O + dUDP + trdox in the cytosol. 2'-Deoxyuridine 5'-diphosphate:oxidized-thioredoxin 2'-oxidoreductase (EC 1.17.4.1), encoded by 152332_._5_._peg_._1005 and 152332_._5_._peg_._1006 and 152332_._5_._peg_._1148.
- ATP + H+ + dUMP <-> ADP + dUDP in the cytosol. ATP:dUMP phosphotransferase (EC 2.7.4.4, 2.7.4.9), encoded by 152332_._5_._peg_._1703.
- CTP + trdrd -> H2O + dCTP + trdox in the cytosol. 2'-Deoxyuridine 5'-triphosphate:oxydized-thioredoxin 2'-oxidoreductase (EC 1.17.4.2), no gene assigned.
- H2O + dCMP -> Phosphate + Deoxycytidine in the cytosol. 2'-Deoxycytidine 5'-monophosphate phosphohydrolase (EC 3.1.3.-, 3.1.3.5), encoded by 152332_._5_._peg_._2622.
- H2O + H+ + Deoxycytidine -> NH3 + Deoxyuridine in the cytosol. Deoxycytidine aminohydrolase (EC 3.5.4.14, 3.5.4.5), encoded by 152332_._5_._peg_._1711.
- ATP + Deoxyuridine <-> ADP + H+ + dUMP in the cytosol. ATP:deoxyuridine 5'-phosphotransferase (EC 2.7.1.21), encoded by 152332_._5_._peg_._799.
- H2O + dUMP -> Phosphate + Deoxyuridine in the cytosol. 2'-Deoxyuridine 5'-monophosphate phosphohydrolase (EC 3.1.3.5), encoded by 152332_._5_._peg_._2622.
- Phosphate + Deoxyuridine <-> Uracil + deoxyribose-1-phosphate in the cytosol. deoxyuridine:orthophosphate 2-deoxy-D-ribosyltransferase (EC 2.4.2.1, 2.4.2.23, 2.4.2.3), encoded by 152332_._5_._peg_._1562 or 152332_._5_._peg_._1563 or 152332_._5_._peg_._1564.
- Uracil + ribose-5-phosphate -> H2O + Pseudouridine 5'-phosphate in the cytosol. uracil hydro-lyase (adding D-ribose 5-phosphate;pseudouridine-5'-phosphate-forming) (EC 3.2.-.-, 4.2.1.70), encoded by (152332_._5_._peg_._1649 or 152332_._5_._peg_._480) and 152332_._5_._peg_._649.
- Uracil + PRPP -> PPi + H+ + UMP in the cytosol. UMP:diphosphate phospho-alpha-D-ribosyltransferase (EC 2.4.2.9), encoded by 152332_._5_._peg_._1650 and 152332_._5_._peg_._794.
- H2O + UMP -> Phosphate + Uridine in the cytosol. Uridine 5'-monophosphate phosphohydrolase (EC 3.1.3.5), encoded by 152332_._5_._peg_._2622.
- Phosphate + Uridine <-> Uracil + Ribose 1-phosphate in the cytosol. Uridine:phosphate alpha-D-ribosyltransferase (EC 2.4.2.2, 2.4.2.3), encoded by 152332_._5_._peg_._1562 or 152332_._5_._peg_._1563 or 152332_._5_._peg_._1564.
- Phosphate + Cytidine <-> Cytosine + Ribose 1-phosphate in the cytosol. Cytidine:orthophosphate alpha-D-ribosyltransferase (EC 2.4.2.2), encoded by 152332_._5_._peg_._1562 or 152332_._5_._peg_._1563 or 152332_._5_._peg_._1564.
- H2O + H+ + Cytosine -> NH3 + Uracil in the cytosol. Cytosine aminohydrolase (EC 3.5.4.1), encoded by 152332_._5_._peg_._2043.
- GTP + Uridine <-> GDP + H+ + UMP in the cytosol. GTP:uridine 5'-phosphotransferase (EC 2.7.1.48), encoded by 152332_._5_._peg_._1738.
- ATP + H+ + UMP <-> ADP + UDP in the cytosol. ATP:UMP phosphotransferase (EC 2.7.4.14, 2.7.4.22, 2.7.4.4), encoded by 152332_._5_._peg_._434 or 152332_._5_._peg_._1703.
- ATP + Uridine <-> ADP + H+ + UMP in the cytosol. ATP:uridine 5'-phosphotransferase (EC 2.7.1.48), encoded by 152332_._5_._peg_._1738.
- ITP + Uridine <-> H+ + IDP + UMP in the cytosol. ITP:uridine 5'-phosphotransferase (EC 2.7.1.48), encoded by 152332_._5_._peg_._1738.
- ITP + Cytidine <-> CMP + H+ + IDP in the cytosol. ITP:cytidine 5'-phosphotransferase (EC 2.7.1.48), encoded by 152332_._5_._peg_._644.
- 5-10-Methylenetetrahydrofolate + dUMP -> dTMP + Dihydrofolate in the cytosol. 5,10-Methylenetetrahydrofolate:dUMP C-methyltransferase (EC 2.1.1.45), encoded by 152332_._5_._peg_._636.
- H2O + dTMP -> Phosphate + Thymidine in the cytosol. Thymidylate 5'-phosphohydrolase (EC 3.1.3.35, 3.1.3.5), encoded by 152332_._5_._peg_._2622.
- ATP + Thymidine <-> ADP + H+ + dTMP in the cytosol. ATP:thymidine 5'-phosphotransferase (EC 2.7.1.21), encoded by 152332_._5_._peg_._799.
- ATP + H+ + dTMP <-> ADP + dTDP in the cytosol. ATP:dTMP phosphotransferase (EC 2.7.4.12, 2.7.4.13, 2.7.4.9), encoded by 152332_._5_._peg_._1014.
- H2O + H+ + dCMP -> NH3 + dUMP in the cytosol. dCMP aminohydrolase (EC 3.5.4.12), encoded by 152332_._5_._peg_._1599.
- H2O + S-Dihydroorotate <-> H+ + N-Carbamoyl-L-aspartate in the cytosol. (S)-Dihydroorotate amidohydrolase (EC 3.5.2.3), encoded by 152332_._5_._peg_._1455.
- H2O + 2',3'-Cyclic CMP -> H+ + 3'-CMP in the cytosol. 2',3'-Cyclic CMP 3'-nucleotidohydrolase (EC 3.1.4.16), encoded by 152332_._5_._peg_._317.
- H2O + CMP -> Phosphate + Cytidine in the cytosol. Cytidine-5'-monophosphate phosphohydrolase (EC 3.1.3.5, 3.1.3.91), encoded by 152332_._5_._peg_._2622.
- GTP + Cytidine <-> GDP + CMP + H+ in the cytosol. GTP:cytidine 5'-phosphotransferase (EC 2.7.1.-, 2.7.1.48), encoded by 152332_._5_._peg_._1738.
- ATP + Cytidine <-> ADP + CMP + H+ in the cytosol. ATP:cytidine 5'-phosphotransferase (EC 2.7.1.-, 2.7.1.213, 2.7.1.48), encoded by 152332_._5_._peg_._1738.
- UTP + Cytidine <-> UDP + CMP + H+ in the cytosol. UTP:cytidine 5'-phosphotransferase (EC 2.7.1.48), encoded by 152332_._5_._peg_._1738.
- H2O + H+ + Cytidine -> NH3 + Uridine in the cytosol. Cytidine aminohydrolase (EC 3.5.4.5), encoded by 152332_._5_._peg_._1711.
- H2O + 2',3'-Cyclic UMP -> H+ + 3'-UMP in the cytosol. 2',3'-Cyclic UMP 3'-nucleotidohydrolase (EC 3.1.4.16), encoded by 152332_._5_._peg_._317.
- H2O + ATP + L-Glutamine + UTP -> ADP + Phosphate + L-Glutamate + CTP + 2 H+ in the cytosol. UTP:L-glutamine amido-ligase (ADP-forming) (EC 6.3.4.2), encoded by 152332_._5_._peg_._2202 or 152332_._5_._peg_._1611.
- ATP + NH3 + UTP <-> ADP + Phosphate + CTP + 2 H+ in the cytosol. UTP:ammonia ligase(ADP-forming) (EC 6.3.4.2), encoded by 152332_._5_._peg_._2202 or 152332_._5_._peg_._1611.
- H2O + H+ + 5-Methylcytosine -> NH3 + Thymine in the cytosol. 5-Methylcytosine aminohydrolase (EC 3.5.4.1), encoded by 152332_._5_._peg_._2043.
- H2O + 2 ATP + L-Glutamine + H2CO3 -> 2 ADP + Phosphate + L-Glutamate + 2 H+ + Carbamoylphosphate in the cytosol. hydrogen-carbonate:L-glutamine amido-ligase (ADP-forming, carbamate-phosphorylating) (EC 6.3.5.5), encoded by (152332_._5_._peg_._1651 or 152332_._5_._peg_._992) and (152332_._5_._peg_._1652 or 152332_._5_._peg_._991).
- L-Aspartate + Carbamoylphosphate -> Phosphate + H+ + N-Carbamoyl-L-aspartate in the cytosol. Carbamoyl-phosphate:L-aspartate carbamoyltransferase (EC 2.1.3.2), encoded by 152332_._5_._peg_._1456 or 152332_._5_._peg_._604.
- O2 + S-Dihydroorotate -> H2O2 + Orotate in the cytosol. (S)-dihydroorotate:fumarate oxidoreductase (EC 1.3.3.1, 1.3.98.1), encoded by 152332_._5_._peg_._1635 or 152332_._5_._peg_._1636.
- PRPP + Orotate -> PPi + H+ + Orotidylic acid in the cytosol. Orotidine-5'-phosphate:diphosphate phospho-alpha-D-ribosyl-transferase (EC 2.4.2.10), encoded by 152332_._5_._peg_._1634 or 152332_._5_._peg_._1619.
- H+ + Orotidylic acid -> CO2 + UMP in the cytosol. orotidine-5'-phosphate carboxy-lyase (UMP-forming) (EC 4.1.1.23), encoded by 152332_._5_._peg_._1633.
- H2O + dUTP -> PPi + 2 H+ + dUMP in the cytosol. dUTP nucleotidohydrolase (EC 3.6.1.19, 3.6.1.23), encoded by 152332_._5_._peg_._1219.